A KEGG organism pathway
Organism: Streptomyces cyanogenus (Prokaryotes > Bacteria > Actinomycetota > Streptomyces)
Derived from the reference map by orthology, which does not show that the pathway is active here.

Reactions
* Cholesterol => Cholest-4-en-3-one. Cholesterol + Oxygen <=> Cholest-4-en-3-one + Hydrogen peroxide (R01459, EC 1.1.3.6). Catalysed by cholesterol oxidase: choA1 (S1361_11735), choD (S1361_23870), choA2 (S1361_34240).
* Cholest-4-en-3-one => Delta4-Dafachronic acid. Cholest-4-en-3-one + 6 Reduced ferredoxin + 6 H+ + 3 Oxygen <=> Delta4-Dafachronic acid + 6 Oxidized ferredoxin + 4 H2O (R11357, EC 1.14.15.29). Catalysed by cholest-4-en-3-one 26-monooxygenase: S1361_12965.
* 3-Hydroxy-9,10-secoandrosta-1,3,5(10)-triene-9,17-dione => 3,4-Dihydroxy-9,10-secoandrosta-1,3,5(10)-triene-9,17-dione. 3-Hydroxy-9,10-secoandrosta-1,3,5(10)-triene-9,17-dione + Reduced FMN + Oxygen <=> 3,4-Dihydroxy-9,10-secoandrosta-1,3,5(10)-triene-9,17-dione + FMN + H2O (R09819, EC 1.14.14.12). Catalysed by 3-hydroxy-9,10-secoandrosta-1,3,5(10)-triene-9,17-dione monooxygenase reductase component: hsaB1 (S1361_17690).
* 3-[(3aS,4S,7aS)-7a-Methyl-1,5-dioxo-octahydro-1H-inden-4-yl]propanoate => 3-[(3aS,4S,7aS)-7a-Methyl-1,5-dioxo-octahydro-1H-inden-4-yl]propanoyl-CoA. ATP + 3-[(3aS,4S,7aS)-7a-Methyl-1,5-dioxo-octahydro-1H-inden-4-yl]propanoate + CoA <=> AMP + Diphosphate + 3-[(3aS,4S,7aS)-7a-Methyl-1,5-dioxo-octahydro-1H-inden-4-yl]propanoyl-CoA (R10769, EC 6.2.1.41). Catalysed by HIP---CoA ligase: lcfB6 (S1361_17585).
* 3-[(3aS,4S,7aS)-7a-Methyl-1,5-dioxo-octahydro-1H-inden-4-yl]propanoyl-CoA <=> 3-[(3aS,4S,5R,7aS)-5-Hydroxy-7a-methyl-1-oxooctahydro-1H-inden-4-yl]propanoyl-CoA (R13475, EC 1.1.-.-). Catalysed by hydroxylacyl dehydrogenase: fabG7 (S1361_11155).
* 3-[(3aS,4S,5R,7aS)-5-Hydroxy-7a-methyl-1-oxooctahydro-1H-inden-4-yl]propanoyl-CoA => (2E)-3-[(3aS,4S,5R,7aS)-5-Hydroxy-7a-methyl-1-oxooctahydro-1H-inden-4-yl]prop-2-enoyl-CoA. 3-[(3aS,4S,5R,7aS)-5-Hydroxy-7a-methyl-1-oxooctahydro-1H-inden-4-yl]propanoyl-CoA + Acceptor <=> (2E)-3-[(3aS,4S,5R,7aS)-5-Hydroxy-7a-methyl-1-oxooctahydro-1H-inden-4-yl]prop-2-enoyl-CoA + Reduced acceptor (R13476, EC 1.3.99.-). Catalysed by 5OH-HIP-CoA dehydrogenase: acdA7 (S1361_17710).
* (2E)-3-[(3aS,4S,5R,7aS)-5-Hydroxy-7a-methyl-1-oxooctahydro-1H-inden-4-yl]prop-2-enoyl-CoA => 3-[(3aS,4S,5R,7aS)-5-Hydroxy-7a-methyl-1-oxooctahydro-1H-inden-4-yl]-3-hydroxypropanoyl-CoA. (2E)-3-[(3aS,4S,5R,7aS)-5-Hydroxy-7a-methyl-1-oxooctahydro-1H-inden-4-yl]prop-2-enoyl-CoA + H2O <=> 3-[(3aS,4S,5R,7aS)-5-Hydroxy-7a-methyl-1-oxooctahydro-1H-inden-4-yl]-3-hydroxypropanoyl-CoA (R13477, EC 4.2.1.-). Catalysed by enoyl-CoA hydratase: S1361_09395.
* 3-[(3aS,4S,5R,7aS)-5-Hydroxy-7a-methyl-1-oxooctahydro-1H-inden-4-yl]-3-hydroxypropanoyl-CoA <=> 3-[(3aS,4S,5R,7aS)-5-Hydroxy-7a-methyl-1-oxooctahydro-1H-inden-4-yl]-3-oxopropanoyl-CoA (R13478). Catalysed by 3-hydroxyl acyl-CoA dehydrogenase: S1361_11115.
* 3-[(3aS,4S,5R,7aS)-5-Hydroxy-7a-methyl-1-oxooctahydro-1H-inden-4-yl]-3-oxopropanoyl-CoA => Acetyl-CoA + (3aS,4S,5R,7aS)-5-Hydroxy-7a-methyl-1-oxooctahydro-1H-indene-4-carboxyl-CoA. 3-[(3aS,4S,5R,7aS)-5-Hydroxy-7a-methyl-1-oxooctahydro-1H-inden-4-yl]-3-oxopropanoyl-CoA + CoA <=> (3aS,4S,5R,7aS)-5-Hydroxy-7a-methyl-1-oxooctahydro-1H-indene-4-carboxyl-CoA + Acetyl-CoA (R13479, EC 2.3.1.16). Catalysed by acetyl-CoA acyltransferase: fadA1 (S1361_01360), fadA2 (S1361_07280), pcaF1 (S1361_11145), fadA3 (S1361_12970), paaJ (S1361_30155).
* (3aS,4S,5R,7aS)-5-Hydroxy-7a-methyl-1-oxooctahydro-1H-indene-4-carboxyl-CoA <=> (7aS)-7a-Methyl-1,5-dioxo-2,3,5,6,7,7a-hexahydro-1H-indene-4-carboxyl-CoA (R13480). Catalysed by hydroxylacyl dehydrogenase: fabG7; acyl-CoA dehydrogenase: S1361_11140.
* (7aS)-7a-Methyl-1,5-dioxo-2,3,5,6,7,7a-hexahydro-1H-indene-4-carboxyl-CoA => (3R)-2-(2-carboxyethyl)-3-methyl-6-oxocyclohex-1-ene-1-carboxyl-CoA. (7aS)-7a-Methyl-1,5-dioxo-2,3,5,6,7,7a-hexahydro-1H-indene-4-carboxyl-CoA + H2O <=> (3R)-2-(2-carboxyethyl)-3-methyl-6-oxocyclohex-1-ene-1-carboxyl-CoA (R13481, EC 4.1.-.-). Catalysed by HIEC-CoA hydrolase: echA2 (S1361_11125).
* (3R)-2-(2-carboxyethyl)-3-methyl-6-oxocyclohex-1-ene-1-carboxyl-CoA => 9-Carboxy-6-methyl-3,7-dioxononanoyl-CoA. (3R)-2-(2-carboxyethyl)-3-methyl-6-oxocyclohex-1-ene-1-carboxyl-CoA + H2O <=> 9-Carboxy-6-methyl-3,7-dioxononanoyl-CoA (R13482, EC 4.1.-.-). Catalysed by COCHEA-CoA hydrolase alpha subunit: gctA (S1361_11130); COCHEA-CoA hydrolase beta subunit: catJ (S1361_11135).
* 9-Carboxy-6-methyl-3,7-dioxononanoyl-CoA => Acetyl-CoA + 7-Carboxy-4-methyl-5-oxoheptanoyl-CoA. 9-Carboxy-6-methyl-3,7-dioxononanoyl-CoA + CoA <=> 7-Carboxy-4-methyl-5-oxoheptanoyl-CoA + Acetyl-CoA (R13483, EC 2.3.1.16). Catalysed by acetyl-CoA acyltransferase: fadA1, fadA2, pcaF1, fadA3, paaJ.
* 7-Carboxy-4-methyl-5-oxoheptanoyl-CoA => (2E)-7-Carboxy-4-methyl-5-oxohept-2-enoyl-CoA. 7-Carboxy-4-methyl-5-oxoheptanoyl-CoA + Acceptor <=> (2E)-7-Carboxy-4-methyl-5-oxohept-2-enoyl-CoA + Reduced acceptor (R13484, EC 1.3.99.-). Catalysed by acyl-CoA dehydrogenase: mmgC4 (S1361_11160); acyl-CoA dehydrogenase: mmgC5 (S1361_11165).
* Delta4-Dafachronic acid => (25S)-3-Oxocholest-4-en-26-oyl-CoA. ATP + Delta4-Dafachronic acid + CoA <=> AMP + Diphosphate + (25S)-3-Oxocholest-4-en-26-oyl-CoA (R10770, EC 6.2.1.42). Catalysed by 3-oxocholest-4-en-26-oate---CoA ligase: S1361_03550.
* (25S)-3-Oxocholest-4-en-26-oyl-CoA => 3-Oxocholest-4,24-dien-26-oyl-CoA. (25S)-3-Oxocholest-4-en-26-oyl-CoA + Acceptor <=> 3-Oxocholest-4,24-dien-26-oyl-CoA + Reduced acceptor (R13463, EC 1.3.99.-). Catalysed by 3-oxocholest-4-en-26-oyl-CoA dehydrogenase alpha subunit: mmgC1 (S1361_03700); 3-oxocholest-4-en-26-oyl-CoA dehydrogenase beta subunit: acdA9 (S1361_20520).
* (25R)-3-Oxocholest-4-en-26-oate => (25R)-3-Oxocholest-4-en-26-oyl-CoA. (25R)-3-Oxocholest-4-en-26-oate + ATP + CoA <=> (25R)-3-Oxocholest-4-en-26-oyl-CoA + AMP + Diphosphate (R13461, EC 6.2.1.42). Catalysed by 3-oxocholest-4-en-26-oate---CoA ligase: S1361_03550.
* (25R)-3-Oxocholest-4-en-26-oyl-CoA <=> (25S)-3-Oxocholest-4-en-26-oyl-CoA (R13462, EC 5.1.99.4). Catalysed by alpha-methylacyl-CoA racemase: fldA1 (S1361_33145).
* 3,24-Dioxocholest-4-en-26-oyl-CoA => Propanoyl-CoA + 3-Oxochol-4-en-24-oyl-CoA. 3,24-Dioxocholest-4-en-26-oyl-CoA + CoA <=> 3-Oxochol-4-en-24-oyl-CoA + Propanoyl-CoA (R13467, EC 2.3.1.16). Catalysed by acetyl-CoA acyltransferase: fadA1, fadA2, pcaF1, fadA3, paaJ.
* 3-Oxochol-4,22-dien-24-oyl-CoA => (22S)-Hydroxy-3-oxochol-4-en-24-oyl-CoA. 3-Oxochol-4,22-dien-24-oyl-CoA + H2O <=> (22S)-Hydroxy-3-oxochol-4-en-24-oyl-CoA (R13469). Catalysed by 3-oxochol-4,22-dien-24-oyl-CoA hydratase (S-form): S1361_12740.
* (22S)-Hydroxy-3-oxochol-4-en-24-oyl-CoA => 3,22-Dioxochol-4-en-24-oyl-CoA. (22S)-Hydroxy-3-oxochol-4-en-24-oyl-CoA + NAD+ <=> 3,22-Dioxochol-4-en-24-oyl-CoA + NADH + H+ (R13470, EC 1.1.1.-). Catalysed by (22S)-hydroxy-3-oxochol-4-en-24-oyl-CoA dehydrogenase: S1361_12730.
* 3,22-Dioxochol-4-en-24-oyl-CoA => Acetyl-CoA + 3-Oxopregnene-20-carboxyl-CoA. 3,22-Dioxochol-4-en-24-oyl-CoA + CoA <=> 3-Oxopregnene-20-carboxyl-CoA + Acetyl-CoA (R13471, EC 2.3.1.16). Catalysed by acetyl-CoA acyltransferase: fadA1, fadA2, pcaF1, fadA3, paaJ.
* 3-Oxo-4,17-pregnadiene-20-carboxyl-CoA => 17-Hydroxy-3-oxo-4-pregnene-20-carboxyl-CoA. 3-Oxo-4,17-pregnadiene-20-carboxyl-CoA + H2O <=> 17-Hydroxy-3-oxo-4-pregnene-20-carboxyl-CoA (R13473, EC 4.2.1.-). Catalysed by 3-oxo-4,17-pregnadiene-20-carboxyl-CoA hydratase alpha subunit: S1361_19595; 3-oxo-4,17-pregnadiene-20-carboxyl-CoA hydratase beta subunit: S1361_19590.
* 17-Hydroxy-3-oxo-4-pregnene-20-carboxyl-CoA => Propanoyl-CoA + Androstenedione. 17-Hydroxy-3-oxo-4-pregnene-20-carboxyl-CoA <=> Androstenedione + Propanoyl-CoA (R13474, EC 4.1.3.-). Catalysed by 17-hydroxy-3-oxo-4-pregnene-20-carboxyl-CoA lyase: S1361_19585.

The pathway described above: Steroid degradation - Streptomyces cyanogenus
KEGG pathway scyg00984
Class: Metabolism > Xenobiotics biodegradation and metabolism
